A KEGG organism pathway
Organism: Candidatus Arthromitus sp. SFB-rat-Yit (Prokaryotes > Bacteria > Clostridia > Neoarthromitus)
Projected from a reference pathway through KEGG orthologs, so not all of it need apply to this organism.

Interactions and regulation (reference wiring, genes placed by orthology)
* Key: -> activation, -| inhibition, => induced expression, =| repressed expression, --- binding, -+- dissociation, ..> indirect effect, -/- lost interaction, ... state change.
* Oxygen -> RATSFB_0298 [ciaH]

Genes
* RATSFB_0609: transcriptional regulator, Crp/Fnr family [K10914]
* RATSFB_0298: histidine kinase [K14982; EC 2.7.13.3]
* RATSFB_0919: putative extracellular solute-binding protein [K15580]
* RATSFB_0362: extracellular solute-binding protein family 5 [K02035]
* RATSFB_0363: extracellular solute-binding protein family 5 [K02035]
* oppA (RATSFB_0871): putative oligopeptide transporter, periplasmic-binding protein [K02035]
* RATSFB_0358: oligopeptide ABC transporter, permease component [K02033]
* RATSFB_0359: binding-protein-dependent transport system inner membrane component [K02034]
* RATSFB_0360: oligopeptide/dipeptide ABC transporter, ATP-binding protein [K02031]
* RATSFB_0361: oligopeptide/dipeptide ABC transporter, ATP-binding protein [K02032]
* oxaA (RATSFB_1343): putative membrane protein OxaA [K03217]
* splA (RATSFB_0509): serine protease splA [K01318; EC 3.4.21.19]
* secE (RATSFB_1238): preprotein translocase subunit SecE [K03073]
* secG (RATSFB_0138): preprotein translocase subunit SecG [K03075]
* secY (RATSFB_1205): preprotein translocase, SecY subunit [K03076]
* yajC (RATSFB_0725): preprotein translocase subunit YajC [K03210]
* secA (RATSFB_1094): preprotein translocase, SecA subunit [K03070; EC 7.4.2.8]
* ftsY (RATSFB_0562): signal recognition particle-docking protein FtsY [K03110]
* ffh (RATSFB_0564): signal recognition particle protein [K03106; EC 3.6.5.4]
* spo0A (RATSFB_0557): sporulation transcription factor Spo0A [K07699]
* RATSFB_0246: phospholipase C zinc-binding [K01114; EC 3.1.4.3]

The pathway described above: Quorum sensing - Candidatus Arthromitus sp. SFB-rat-Yit
KEGG pathway asb02024
Class: Cellular Processes > Cellular community - prokaryotes
